Arginine and proline metabolism in Lactobacillus aviarius subsp aviarius DSM 20655
Subsystem of EMBL GEMs Lactobacillus aviarius subsp aviarius DSM 20655, a genome-scale metabolic model of Lactobacillus aviarius subsp aviarius DSM 20655. It holds 3 reactions and 3 genes.
The model file names no subsystems; reactions are grouped by the subsystem or pathway that their identifiers have in BiGG, VMH, KEGG or MetaCyc, so a group may be only a fragment of its pathway.

reaction | equation | compartment | EC | gene rule | PMID
Carbamoyl-phosphate synthase (glutamine-hydrolysing) | 2 ATP + L-Glutamine + H2O + Bicarbonate → 2 ADP + Carbamoyl phosphate + L-Glutamate + 2 H+ + Phosphate | cytosol | 6.3.5.5 | WP_057827339.1 and WP_057827340.1 | -
Ornithine cyclodeaminase | Ornithine → Ammonium + L-Proline | cytosol | 4.3.1.12 | - | -
Ornithine Decarboxylase | H+ + Ornithine → CO2 + Putrescine | cytosol | 4.1.1.17 | WP_057827236.1 | -